Organism: Arabidopsis thaliana
Source: MapMan bin assignment (PLAZA 5.0)

Component NDUFB1 (1):
AT4G16450

Component NDUFB2 (1):
- AT1G76200 (NADH dehydrogenase ubiquinone 1 beta subcomplex subunit)

Component NDUFB3 (2):
- AT2G02510 (NADH dehydrogenase (ubiquinone)s)
- AT1G14450 (NADH dehydrogenase (ubiquinone)s)

Component NDUFB4 (1):
- AT2G31490 (neuronal acetylcholine receptor subunit alpha-5)

Component NDUFB7 (1):
- AT2G02050 (NADH-ubiquinone oxidoreductase B18 subunit)

Component NDUFB8 (1):
AT5G47570

Component NDUFB9 (1):
- CIB22 (LYR family of Fe/S cluster biogenesis protein)

Component NDUFB10 (2):
AT1G49140, AT3G18410

Component NDUFB11 (2):
AT2G42310, AT3G57785

MapMan bin: Cellular respiration > oxidative phosphorylation > NADH dehydrogenase complex > non-core modules > beta subcomplex
Identifier: 2.4.1.4.2
Parent bin: Cellular respiration > oxidative phosphorylation > NADH dehydrogenase complex > non-core modules
Child terms with annotated genes: Cellular respiration > oxidative phosphorylation > NADH dehydrogenase complex > non-core modules > beta subcomplex > component NDUFB1 (1); Cellular respiration > oxidative phosphorylation > NADH dehydrogenase complex > non-core modules > beta subcomplex > component NDUFB2 (1); Cellular respiration > oxidative phosphorylation > NADH dehydrogenase complex > non-core modules > beta subcomplex > component NDUFB3 (2); Cellular respiration > oxidative phosphorylation > NADH dehydrogenase complex > non-core modules > beta subcomplex > component NDUFB4 (1); Cellular respiration > oxidative phosphorylation > NADH dehydrogenase complex > non-core modules > beta subcomplex > component NDUFB7 (1); Cellular respiration > oxidative phosphorylation > NADH dehydrogenase complex > non-core modules > beta subcomplex > component NDUFB8 (1); Cellular respiration > oxidative phosphorylation > NADH dehydrogenase complex > non-core modules > beta subcomplex > component NDUFB9 (1); Cellular respiration > oxidative phosphorylation > NADH dehydrogenase complex > non-core modules > beta subcomplex > component NDUFB10 (2); Cellular respiration > oxidative phosphorylation > NADH dehydrogenase complex > non-core modules > beta subcomplex > component NDUFB11 (2)
